L-serine biosynthesis in Terrimicrobium sacchariphilum

Class: Amino-acid biosynthesis. Proteins placed by automatic annotation (unreviewed entries).

Sub-pathway: L-serine from 3-phospho-D-glycerate
Step 1 of 3: phosphoglycerate dehydrogenase (EC 1.1.1.95); 2-oxoglutarate reductase (EC 1.1.1.399). Genes: TSACC_21625 (A0A146G644)
  (2R)-3-phosphoglycerate + NAD(+) = 3-phosphooxypyruvate + NADH + H(+) [RHEA:12641]
  (R)-2-hydroxyglutarate + NAD(+) = 2-oxoglutarate + NADH + H(+) [RHEA:49612]
